Organism: Dechloromonas denitrificans. Proteins placed by automatic annotation (unreviewed entries).

Sub-pathway: L-leucine from 3-methyl-2-oxobutanoate
Step 1 of 4: 2-isopropylmalate synthase (EC 2.3.3.13). Genes: leuA (AT959_04325, A0A133XKY9), leuA (AT959_03825, A0A133XMN7)
  3-methyl-2-oxobutanoate + acetyl-CoA + H2O = (2S)-2-isopropylmalate + CoA + H(+) [RHEA:21524]
Step 2 of 4: 3-isopropylmalate dehydratase (EC 4.2.1.33). Genes: leuC (AT959_13000, A0A133XH47), leuD (AT959_12995, A0A133XH59)
  (2R,3S)-3-isopropylmalate = (2S)-2-isopropylmalate [RHEA:32287]
Step 3 of 4: 3-isopropylmalate dehydrogenase (EC 1.1.1.85). Genes: leuB (AT959_12990, A0A133XH61)
  (2R,3S)-3-isopropylmalate + NAD(+) = 4-methyl-2-oxopentanoate + CO2 + NADH [RHEA:32271]
Step 4 of 4: branched-chain-amino-acid transaminase (EC 2.6.1.42). Genes: ilvE (AT959_13710, A0A133XHH5)
  L-leucine + 2-oxoglutarate = 4-methyl-2-oxopentanoate + L-glutamate [RHEA:18321]
  L-valine + 2-oxoglutarate = 3-methyl-2-oxobutanoate + L-glutamate [RHEA:24813]
  L-isoleucine + 2-oxoglutarate = (S)-3-methyl-2-oxopentanoate + L-glutamate [RHEA:24801]

Pathway: L-leucine biosynthesis (amino-acid biosynthesis) in Dechloromonas denitrificans.
